One subsystem of Gut microbiome atlas model msp_0452, a genome-scale metabolic model of unclassified Clostridiales 5 (metagenomic species pangenome msp_0452): 3 reactions.
The model file names no subsystems; reactions are grouped by the subsystem or pathway that their identifiers have in BiGG, VMH, KEGG or MetaCyc, so a group may be only a fragment of its pathway.

- L-Glutamine + Chorismate -> L-Glutamate + ADC in the cytosol. chorismate:L-glutamine aminotransferase (EC 2.6.1.85), no gene assigned.
- ATP + L-Glutamate + Tetrahydrofolate -> ADP + Phosphate + H+ + THF-L-glutamate in the cytosol. Tetrahydrofolate:L-glutamate gamma-ligase (ADP-forming) (EC 6.3.2.17), no gene assigned.
- ATP + L-Glutamate + Dihydropteroate -> ADP + Phosphate + H+ + Dihydrofolate in the cytosol. 7,8-dihydropteroate:L-glutamate ligase (ADP-forming) (EC 6.3.2.12, 6.3.2.17), no gene assigned.

Subsystem: Folate biosynthesis